Cell cycle organisation > organelle division > mitochondrion and peroxisome division > PEX11-repression factor (FHA3)
Prasinoderma coloniale, MapMan bin assignment (PLAZA 5.0)

Identifier: 13.6.2.6
Parent bin: Cell cycle organisation > organelle division > mitochondrion and peroxisome division

Genes assigned to this bin (1):
- PRCOL_00002026
